A KEGG organism pathway
Organism: Promethearchaeum syntrophicum (Prokaryotes > Archaea > Promethearchaeota > Promethearchaeum)
Projected from a reference pathway through KEGG orthologs, so not all of it need apply to this organism.

[Reaction sequence 1]
1. Starch => D-Glucose 1-phosphate. Starch + Orthophosphate <=> Amylose + D-Glucose 1-phosphate (R02111, EC 2.4.1.1). Catalysed by glycogen phosphorylase: glgP (DSAG12_03745); 4-alpha-glucanotransferase: malQ (DSAG12_00495); 4-alpha-glucanotransferase: jgt (DSAG12_02099).
2. D-Glucose 1-phosphate <=> D-Glucose 6-phosphate (R08639, EC 5.4.2.2). Catalysed by phosphomannomutase / phosphoglucomutase: glmM_2 (DSAG12_02300).

[Further reactions]
- ADP-glucose => Amylose. ADP-glucose + Amylose <=> ADP + Amylose (R02421, EC 2.4.1.21). Catalysed by starch synthase: DSAG12_02090.
- Amylose <=> Starch (R02110, EC 2.4.1.18). Catalysed by 1,4-alpha-glucan branching enzyme: DSAG12_01503.
- D-Glucose 6-phosphate <=> D-Fructose 6-phosphate (R00771, EC 5.3.1.9). Catalysed by glucose-6-phosphate isomerase: pgi (DSAG12_03753).
- Cellobiose => D-Glucose. Cellobiose + H2O <=> 2 D-Glucose (R00306, EC 3.2.1.21). Catalysed by beta-glucosidase: DSAG12_01647.
- Cellodextrin => Cellobiose + D-Glucose. Cellodextrin + (n-2) H2O <=> (n-2) D-Glucose + Cellobiose (R02887, EC 3.2.1.21). Catalysed by beta-glucosidase: DSAG12_01647.
- Maltose => D-Glucose. Maltose + H2O <=> 2 D-Glucose (R00028, EC 3.2.1.20). Catalysed by alpha-glucosidase: treZ (DSAG12_01033).
- Maltose => D-Glucose + Amylose. Amylose + n D-Glucose <=> n Maltose (R05196, EC 2.4.1.25). Catalysed by 4-alpha-glucanotransferase: malQ; 4-alpha-glucanotransferase: jgt.
- Sucrose => D-Glucose + D-Fructose. Sucrose + H2O <=> D-Fructose + D-Glucose (R00801, EC 3.2.1.20). Catalysed by alpha-glucosidase: treZ.
- beta-D-Glucoside => D-Glucose. beta-D-Glucoside + H2O <=> D-Glucose + ROH (R03527, EC 3.2.1.21). Catalysed by beta-glucosidase: DSAG12_01647.

This pathway is Starch and sucrose metabolism - Promethearchaeum syntrophicum.
KEGG pathway psyt00500
Class: Metabolism > Carbohydrate metabolism
